# Multi-process regulation > circadian clock system > evening oscillator protein (TOC1)

Organism: Eucalyptus grandis
Source: MapMan bin assignment (PLAZA 5.0)

Genes assigned to this bin (1):
- LOC104420010 (two-component response regulator-like APRR1)

Identifier: 27.1.3
Parent bin: Multi-process regulation > circadian clock system
